Pathway: Fatty acid biosynthesis - Morococcus cerebrosus
KEGG pathway mcer00061
Organism: Morococcus cerebrosus (Prokaryotes > Bacteria > Betaproteobacteria > Morococcus)
Genes are placed on KEGG's reference pathway by orthology. The organism may not use every step.
Class: Metabolism > Lipid metabolism

## Fatty acid biosynthesis, elongation (module M00083, complete in this genome)
1) Acetyl-[acyl-carrier protein] + Malonyl-[acyl-carrier protein] => Acetoacetyl-[acp]. Acetyl-[acyl-carrier protein] + Malonyl-[acyl-carrier protein] <=> Acetoacetyl-[acp] + CO2 + Acyl-carrier protein (R04355, EC 2.3.1.179). Catalysed by 3-oxoacyl-[acyl-carrier-protein] synthase II: fabF (MON37_00215).
2) Acetoacetyl-[acp] <=> (3R)-3-Hydroxybutanoyl-[acyl-carrier protein]. (3R)-3-Hydroxybutanoyl-[acyl-carrier protein] + NADP+ <=> Acetoacetyl-[acp] + NADPH + H+ (R04533, EC 1.1.1.100). Catalysed by 3-oxoacyl-[acyl-carrier protein] reductase: fabG (MON37_09135).
3) (3R)-3-Hydroxybutanoyl-[acyl-carrier protein] <=> But-2-enoyl-[acyl-carrier protein]. (3R)-3-Hydroxybutanoyl-[acyl-carrier protein] <=> But-2-enoyl-[acyl-carrier protein] + H2O (R04428, EC 4.2.1.59). Catalysed by 3-hydroxyacyl-[acyl-carrier-protein] dehydratase: fabZ (MON37_11015).
4) But-2-enoyl-[acyl-carrier protein] <=> Butyryl-[acp]. Butyryl-[acp] + NAD+ <=> But-2-enoyl-[acyl-carrier protein] + NADH + H+ (R04429, EC 1.3.1.9). Catalysed by enoyl-[acyl-carrier protein] reductase I: fabI (MON37_10580). Alternatively: Butyryl-[acp] + NADP+ <=> But-2-enoyl-[acyl-carrier protein] + NADPH + H+ (R04430, EC 1.3.1.10). Catalysed by enoyl-[acyl-carrier protein] reductase I: fabI.
5) Butyryl-[acp] + Malonyl-[acyl-carrier protein] => 3-Oxohexanoyl-[acp]. Butyryl-[acp] + Malonyl-[acyl-carrier protein] <=> 3-Oxohexanoyl-[acp] + CO2 + Acyl-carrier protein (R04952, EC 2.3.1.179). Catalysed by 3-oxoacyl-[acyl-carrier-protein] synthase II: fabF.
6) 3-Oxohexanoyl-[acp] <=> (3R)-3-Hydroxyhexanoyl-[acyl-carrier protein]. (3R)-3-Hydroxyhexanoyl-[acyl-carrier protein] + NADP+ <=> 3-Oxohexanoyl-[acp] + NADPH + H+ (R04953, EC 1.1.1.100). Catalysed by 3-oxoacyl-[acyl-carrier protein] reductase: fabG.
7) (3R)-3-Hydroxyhexanoyl-[acyl-carrier protein] <=> trans-Hex-2-enoyl-[acp]. (3R)-3-Hydroxyhexanoyl-[acyl-carrier protein] <=> trans-Hex-2-enoyl-[acp] + H2O (R04954, EC 4.2.1.59). Catalysed by 3-hydroxyacyl-[acyl-carrier-protein] dehydratase: fabZ.
8) trans-Hex-2-enoyl-[acp] <=> Hexanoyl-[acp]. Hexanoyl-[acp] + NAD+ <=> trans-Hex-2-enoyl-[acp] + NADH + H+ (R04955, EC 1.3.1.9). Catalysed by enoyl-[acyl-carrier protein] reductase I: fabI. Alternatively: Hexanoyl-[acp] + NADP+ <=> trans-Hex-2-enoyl-[acp] + NADPH + H+ (R04956, EC 1.3.1.10). Catalysed by enoyl-[acyl-carrier protein] reductase I: fabI.
9) Hexanoyl-[acp] + Malonyl-[acyl-carrier protein] => 3-Oxooctanoyl-[acp]. Hexanoyl-[acp] + Malonyl-[acyl-carrier protein] <=> 3-Oxooctanoyl-[acp] + CO2 + Acyl-carrier protein (R04957, EC 2.3.1.179). Catalysed by 3-oxoacyl-[acyl-carrier-protein] synthase II: fabF.
10) 3-Oxooctanoyl-[acp] <=> (3R)-3-Hydroxyoctanoyl-[acyl-carrier protein]. (3R)-3-Hydroxyoctanoyl-[acyl-carrier protein] + NADP+ <=> 3-Oxooctanoyl-[acp] + NADPH + H+ (R04536, EC 1.1.1.100). Catalysed by 3-oxoacyl-[acyl-carrier protein] reductase: fabG.
11) (3R)-3-Hydroxyoctanoyl-[acyl-carrier protein] <=> trans-Oct-2-enoyl-[acp]. (3R)-3-Hydroxyoctanoyl-[acyl-carrier protein] <=> trans-Oct-2-enoyl-[acp] + H2O (R04537, EC 4.2.1.59). Catalysed by 3-hydroxyacyl-[acyl-carrier-protein] dehydratase: fabZ.
12) trans-Oct-2-enoyl-[acp] <=> Octanoyl-[acp]. Octanoyl-[acp] + NAD+ <=> trans-Oct-2-enoyl-[acp] + NADH + H+ (R04958, EC 1.3.1.9). Catalysed by enoyl-[acyl-carrier protein] reductase I: fabI. Alternatively: Octanoyl-[acp] + NADP+ <=> trans-Oct-2-enoyl-[acp] + NADPH + H+ (R04959, EC 1.3.1.10). Catalysed by enoyl-[acyl-carrier protein] reductase I: fabI.
13) Octanoyl-[acp] + Malonyl-[acyl-carrier protein] => 3-Oxodecanoyl-[acp]. Octanoyl-[acp] + Malonyl-[acyl-carrier protein] <=> 3-Oxodecanoyl-[acp] + CO2 + Acyl-carrier protein (R04960, EC 2.3.1.179). Catalysed by 3-oxoacyl-[acyl-carrier-protein] synthase II: fabF.
14) 3-Oxodecanoyl-[acp] <=> (3R)-3-Hydroxydecanoyl-[acyl-carrier protein]. (3R)-3-Hydroxydecanoyl-[acyl-carrier protein] + NADP+ <=> 3-Oxodecanoyl-[acp] + NADPH (R04534, EC 1.1.1.100). Catalysed by 3-oxoacyl-[acyl-carrier protein] reductase: fabG.
15) (3R)-3-Hydroxydecanoyl-[acyl-carrier protein] <=> trans-Dec-2-enoyl-[acp]. (3R)-3-Hydroxydecanoyl-[acyl-carrier protein] <=> trans-Dec-2-enoyl-[acp] + H2O (R04535, EC 4.2.1.59). Catalysed by 3-hydroxyacyl-[acyl-carrier-protein] dehydratase: fabZ.
16) trans-Dec-2-enoyl-[acp] <=> Decanoyl-[acp]. Decanoyl-[acp] + NAD+ <=> trans-Dec-2-enoyl-[acp] + NADH + H+ (R04961, EC 1.3.1.9). Catalysed by enoyl-[acyl-carrier protein] reductase I: fabI. Alternatively: Decanoyl-[acp] + NADP+ <=> trans-Dec-2-enoyl-[acp] + NADPH + H+ (R04962, EC 1.3.1.10). Catalysed by enoyl-[acyl-carrier protein] reductase I: fabI.
17) Decanoyl-[acp] + Malonyl-[acyl-carrier protein] => 3-Oxododecanoyl-[acp]. Decanoyl-[acp] + Malonyl-[acyl-carrier protein] <=> 3-Oxododecanoyl-[acp] + CO2 + Acyl-carrier protein (R04963, EC 2.3.1.179). Catalysed by 3-oxoacyl-[acyl-carrier-protein] synthase II: fabF.
18) 3-Oxododecanoyl-[acp] <=> (3R)-3-Hydroxydodecanoyl-[acyl-carrier protein]. (3R)-3-Hydroxydodecanoyl-[acyl-carrier protein] + NADP+ <=> 3-Oxododecanoyl-[acp] + NADPH + H+ (R04964, EC 1.1.1.100). Catalysed by 3-oxoacyl-[acyl-carrier protein] reductase: fabG.
19) (3R)-3-Hydroxydodecanoyl-[acyl-carrier protein] <=> trans-Dodec-2-enoyl-[acp]. (3R)-3-Hydroxydodecanoyl-[acyl-carrier protein] <=> trans-Dodec-2-enoyl-[acp] + H2O (R04965, EC 4.2.1.59). Catalysed by 3-hydroxyacyl-[acyl-carrier-protein] dehydratase: fabZ.
20) trans-Dodec-2-enoyl-[acp] <=> Dodecanoyl-[acyl-carrier protein]. Dodecanoyl-[acyl-carrier protein] + NAD+ <=> trans-Dodec-2-enoyl-[acp] + NADH + H+ (R04724, EC 1.3.1.9). Catalysed by enoyl-[acyl-carrier protein] reductase I: fabI. Alternatively: Dodecanoyl-[acyl-carrier protein] + NADP+ <=> trans-Dodec-2-enoyl-[acp] + NADPH + H+ (R04725, EC 1.3.1.10). Catalysed by enoyl-[acyl-carrier protein] reductase I: fabI.
21) Dodecanoyl-[acyl-carrier protein] + Malonyl-[acyl-carrier protein] => 3-Oxotetradecanoyl-[acp]. Dodecanoyl-[acyl-carrier protein] + Malonyl-[acyl-carrier protein] <=> 3-Oxotetradecanoyl-[acp] + CO2 + Acyl-carrier protein (R04726, EC 2.3.1.179). Catalysed by 3-oxoacyl-[acyl-carrier-protein] synthase II: fabF.
22) 3-Oxotetradecanoyl-[acp] <=> (3R)-3-Hydroxytetradecanoyl-[acyl-carrier protein]. (3R)-3-Hydroxytetradecanoyl-[acyl-carrier protein] + NADP+ <=> 3-Oxotetradecanoyl-[acp] + NADPH + H+ (R04566, EC 1.1.1.100). Catalysed by 3-oxoacyl-[acyl-carrier protein] reductase: fabG.
23) (3R)-3-Hydroxytetradecanoyl-[acyl-carrier protein] <=> trans-Tetradec-2-enoyl-[acp]. (3R)-3-Hydroxytetradecanoyl-[acyl-carrier protein] <=> trans-Tetradec-2-enoyl-[acp] + H2O (R04568, EC 4.2.1.59). Catalysed by 3-hydroxyacyl-[acyl-carrier-protein] dehydratase: fabZ.
24) trans-Tetradec-2-enoyl-[acp] <=> Tetradecanoyl-[acp]. Tetradecanoyl-[acp] + NAD+ <=> trans-Tetradec-2-enoyl-[acp] + NADH + H+ (R04966, EC 1.3.1.9). Catalysed by enoyl-[acyl-carrier protein] reductase I: fabI. Alternatively: Tetradecanoyl-[acp] + NADP+ <=> trans-Tetradec-2-enoyl-[acp] + NADPH + H+ (R04967, EC 1.3.1.10). Catalysed by enoyl-[acyl-carrier protein] reductase I: fabI.
25) Tetradecanoyl-[acp] + Malonyl-[acyl-carrier protein] => 3-Oxohexadecanoyl-[acp]. Tetradecanoyl-[acp] + Malonyl-[acyl-carrier protein] <=> 3-Oxohexadecanoyl-[acp] + CO2 + Acyl-carrier protein (R04968, EC 2.3.1.179). Catalysed by 3-oxoacyl-[acyl-carrier-protein] synthase II: fabF.
26) 3-Oxohexadecanoyl-[acp] <=> (3R)-3-Hydroxypalmitoyl-[acyl-carrier protein]. (3R)-3-Hydroxypalmitoyl-[acyl-carrier protein] + NADP+ <=> 3-Oxohexadecanoyl-[acp] + NADPH + H+ (R04543, EC 1.1.1.100). Catalysed by 3-oxoacyl-[acyl-carrier protein] reductase: fabG.
27) (3R)-3-Hydroxypalmitoyl-[acyl-carrier protein] <=> trans-Hexadec-2-enoyl-[acp]. (3R)-3-Hydroxypalmitoyl-[acyl-carrier protein] <=> trans-Hexadec-2-enoyl-[acp] + H2O (R04544, EC 4.2.1.59). Catalysed by 3-hydroxyacyl-[acyl-carrier-protein] dehydratase: fabZ.
28) trans-Hexadec-2-enoyl-[acp] <=> Hexadecanoyl-[acp]. Hexadecanoyl-[acp] + NAD+ <=> trans-Hexadec-2-enoyl-[acp] + NADH + H+ (R04969, EC 1.3.1.9). Catalysed by enoyl-[acyl-carrier protein] reductase I: fabI. Alternatively: Hexadecanoyl-[acp] + NADP+ <=> trans-Hexadec-2-enoyl-[acp] + NADPH + H+ (R04970, EC 1.3.1.10). Catalysed by enoyl-[acyl-carrier protein] reductase I: fabI.

## Fatty acid biosynthesis, initiation (module M00082, complete in this genome)
1) Acetyl-CoA <=> Malonyl-CoA. ATP + Acetyl-CoA + HCO3- <=> ADP + Orthophosphate + Malonyl-CoA (R00742, EC 6.4.1.2). Catalysed by acetyl-CoA carboxylase, biotin carboxylase subunit: accC (MON37_09360); acetyl-CoA carboxylase carboxyl transferase subunit alpha: MON37_06455; acetyl-CoA carboxylase carboxyl transferase subunit beta: accD (MON37_03035); acetyl-CoA carboxylase biotin carboxyl carrier protein: accB (MON37_09355).
2) Malonyl-CoA => Malonyl-[acyl-carrier protein]. Malonyl-CoA + Acyl-carrier protein <=> CoA + Malonyl-[acyl-carrier protein] (R01626, EC 2.3.1.39). Catalysed by [acyl-carrier-protein] S-malonyltransferase: fabD (MON37_09175).
3) From the substrate of step 1: Acetyl-CoA => Acetyl-[acyl-carrier protein]. Reaction R01624. No gene is listed for this step.
4) Acetyl-[acyl-carrier protein] + Malonyl-[acyl-carrier protein] => Acetoacetyl-[acp]. Reaction R04355 (fabF), as in step 1 of module M00083.
- Alternative to steps 3-4: Acetyl-CoA + Malonyl-[acyl-carrier protein] => Acetoacetyl-[acp]. Acetyl-CoA + Malonyl-[acyl-carrier protein] <=> Acetoacetyl-[acp] + CoA + CO2 (R10707, EC 2.3.1.180). Catalysed by 3-oxoacyl-[acyl-carrier-protein] synthase III: MON37_01690.

## Further reactions
- Hexadecanoic acid => Palmitoyl-CoA. ATP + Hexadecanoic acid + CoA <=> AMP + Palmitoyl-CoA + Diphosphate (R01280, EC 6.2.1.3). Catalysed by long-chain-fatty-acid---CoA ligase: MON37_03145, MON37_04115.
- Acyl-[acyl-carrier protein] + Malonyl-[acyl-carrier protein] => 3-Oxoacyl-[acyl-carrier protein]. Acyl-[acyl-carrier protein] + Malonyl-[acyl-carrier protein] <=> 3-Oxoacyl-[acyl-carrier protein] + CO2 + Acyl-carrier protein (R02768, EC 2.3.1.179). Catalysed by 3-oxoacyl-[acyl-carrier-protein] synthase II: fabF.
- 3-Oxoacyl-[acyl-carrier protein] <=> (3R)-3-Hydroxyacyl-[acyl-carrier protein]. (3R)-3-Hydroxyacyl-[acyl-carrier protein] + NADP+ <=> 3-Oxoacyl-[acyl-carrier protein] + NADPH + H+ (R02767, EC 1.1.1.100). Catalysed by 3-oxoacyl-[acyl-carrier protein] reductase: fabG.
- (3R)-3-Hydroxyacyl-[acyl-carrier protein] <=> trans-2,3-Dehydroacyl-[acyl-carrier protein]. (3R)-3-Hydroxyacyl-[acyl-carrier protein] <=> trans-2,3-Dehydroacyl-[acyl-carrier protein] + H2O (R10208, EC 4.2.1.59). Catalysed by 3-hydroxyacyl-[acyl-carrier-protein] dehydratase: fabZ.
- trans-2,3-Dehydroacyl-[acyl-carrier protein] <=> Acyl-[acyl-carrier protein]. Acyl-[acyl-carrier protein] + NAD+ <=> trans-2,3-Dehydroacyl-[acyl-carrier protein] + NADH + H+ (R01403, EC 1.3.1.9). Catalysed by enoyl-[acyl-carrier protein] reductase I: fabI.
- trans-2,3-Dehydroacyl-[acyl-carrier protein] <=> Acyl-[acyl-carrier protein]. Acyl-[acyl-carrier protein] + NADP+ <=> trans-2,3-Dehydroacyl-[acyl-carrier protein] + NADPH + H+ (R01404, EC 1.3.1.10). Catalysed by enoyl-[acyl-carrier protein] reductase I: fabI.
- Hexadecanoyl-[acp] + Malonyl-[acyl-carrier protein] => 3-Oxostearoyl-[acp]. Hexadecanoyl-[acp] + Malonyl-[acyl-carrier protein] <=> 3-Oxostearoyl-[acp] + Acyl-carrier protein + CO2 (R07762, EC 2.3.1.179). Catalysed by 3-oxoacyl-[acyl-carrier-protein] synthase II: fabF.
- 3-Oxostearoyl-[acp] <=> (3R)-3-Hydroxyoctadecanoyl-[acyl-carrier protein]. 3-Oxostearoyl-[acp] + NADPH + H+ <=> (3R)-3-Hydroxyoctadecanoyl-[acyl-carrier protein] + NADP+ (R07763, EC 1.1.1.100). Catalysed by 3-oxoacyl-[acyl-carrier protein] reductase: fabG.
- (3R)-3-Hydroxyoctadecanoyl-[acyl-carrier protein] <=> (2E)-Octadecenoyl-[acp]. (3R)-3-Hydroxyoctadecanoyl-[acyl-carrier protein] <=> (2E)-Octadecenoyl-[acp] + H2O (R07764, EC 2.3.1.-, 4.2.1.-). Catalysed by 3-hydroxyacyl-[acyl-carrier-protein] dehydratase: fabZ.
- (2E)-Octadecenoyl-[acp] <=> Octadecanoyl-[acyl-carrier protein]. (2E)-Octadecenoyl-[acp] + NADH + H+ <=> Octadecanoyl-[acyl-carrier protein] + NAD+ (R07765, EC 1.3.1.9). Catalysed by enoyl-[acyl-carrier protein] reductase I: fabI.
- Long-chain fatty acid => Long-chain acyl-CoA. ATP + Long-chain fatty acid + CoA <=> AMP + Diphosphate + Long-chain acyl-CoA (R00390, EC 6.2.1.3). Catalysed by long-chain-fatty-acid---CoA ligase: MON37_03145, MON37_04115.

## Other genes on the map
- acpP (MON37_00220): acyl carrier protein [K02078]

## Modules complete in this genome
- beta-Oxidation, acyl-CoA synthesis (M00086)
- Fatty acid biosynthesis, initiation (M00082)
- Fatty acid biosynthesis, elongation (M00083)
